AGORA2 Clostridium citroniae WAL 17108: Vitamin B2 metabolism
Organism: Clostridium citroniae WAL 17108
12 reactions and 18 genes.

1. 3,4-Dihydroxy-2-butanone-4-phosphate synthase, EC 4.1.99.12
   D-ribulose 5-phosphate(2-) => 3,4-dihydroxy-2-butanone 4-phosphate + Formate + H+  (cytosol)
   Genes: 742733.3.4651_7.peg

2. riboflavin synthase, EC 2.5.1.9
   4-(1-D-Ribitylamino)-5-aminouracil + 3,4-dihydroxy-2-butanone 4-phosphate => 6,7-Dimethyl-8-(1-D-ribityl)lumazine + 2 H2O + phosphate  (cytosol)
   Genes: 742733.3.4652_8.peg

3. riboflavin synthase, EC 2.5.1.9
   2 6,7-Dimethyl-8-(1-D-ribityl)lumazine => 4-(1-D-Ribitylamino)-5-aminouracil + Riboflavin  (cytosol)
   Genes: 742733.3.4650_10.peg

4. Riboflavin Kinase, EC 2.7.1.26
   ATP + Riboflavin => ADP + FMN + H+  (cytosol)
   Genes: 742733.3.5543_17_19.peg

5. FMN Adenylyltransferase, EC 2.7.7.2
   ATP + FMN + H+ => FAD + Diphosphate  (cytosol)
   Genes: 742733.3.5543_17_19.peg

6. GTP cyclohydrolase II, EC 3.5.4.25
   GTP + 3 H2O => 2,5-Diamino-6-hydroxy-4-(5-phosphoribosylamino)-pyrimidine + Formate + 2 H+ + Diphosphate  (cytosol)
   Genes: 742733.3.4651_7.peg

7. diaminohydroxyphosphoribosylaminopyrimidine deaminase, EC 3.5.4.26
   2,5-Diamino-6-hydroxy-4-(5-phosphoribosylamino)-pyrimidine + H2O + H+ => 5-Amino-6-(5-phosphoribosylamino)uracil + Ammonium  (cytosol)
   Genes: (g.27477.CDS.4502 and g.27477.CDS.4502) or (g.27477.CDS.5393 or g.27477.CDS.1816 or g.27477.CDS.3546 or g.27477.CDS.4751)

8. 5-amino-6-(5-phosphoribosylamino)uracil reductase, EC 1.1.1.193
   5-Amino-6-(5-phosphoribosylamino)uracil + H+ + NADPH => 5-Amino-6-(5-phosphoribitylamino)uracil + NADP+  (cytosol)
   Genes: 742733.3.4649_2_5.peg

9. GTP cyclohydrolase II (25drapp), EC 3.5.4.25
   GTP + 3 H2O => 2,5-Diamino-6-(ribosylamino)-4-(3H)-pyrimidinone 5-phosphate + Formate + 2 H+ + Diphosphate  (cytosol)
   Genes: 742733.3.peg.4651

10. diaminohydroxyphosphoribosylaminopryrimidine deaminase (25drapp), EC 3.5.4.26
   2,5-Diamino-6-(ribosylamino)-4-(3H)-pyrimidinone 5-phosphate + H2O + H+ => 5-Amino-6-(5-phosphoribosylamino)uracil + Ammonium  (cytosol)
   Genes: 742733.3.4649_2_5.peg

11. GTP diphosphokinase, EC 2.7.6.5
   ATP + GTP => AMP + Guanosine 3-diphosphate 5-triphosphate + H+  (cytosol)
   Genes: g.27477.CDS.2009 or g.27477.CDS.2427 or (g.27477.CDS.2848 or g.27477.CDS.1341 or g.27477.CDS.1071 or g.27477.CDS.1457)

12. 5-Nucleotidase (dTMP), EC 3.1.3.35, 3.1.3.5, 3.1.3.89
   H2O + NMN => phosphate + N-Ribosylnicotinamide  (cytosol)
   Genes: g.27477.CDS.2452

Genes: 742733.3.4649_2_5.peg, 742733.3.4651_7.peg, g.27477.CDS.4502, g.27477.CDS.5393, g.27477.CDS.1816, g.27477.CDS.3546, g.27477.CDS.4751, 742733.3.5543_17_19.peg, 742733.3.peg.4651, g.27477.CDS.2009, g.27477.CDS.2427, g.27477.CDS.2848, g.27477.CDS.1341, g.27477.CDS.1071, g.27477.CDS.1457, g.27477.CDS.2452, 742733.3.4652_8.peg, 742733.3.4650_10.peg